Pathway: Sphingolipid metabolism - Mesocricetus auratus (golden hamster)
KEGG pathway maua00600
Organism: Mesocricetus auratus (golden hamster) (Eukaryotes > Animals > Mammals > Rodents)
Genes are placed on KEGG's reference pathway by orthology. The organism may not use every step.
Class: Metabolism > Lipid metabolism

Sphingosine biosynthesis (module M00099, complete in this genome)
Step 1: Palmitoyl-CoA => 3-Dehydrosphinganine. Palmitoyl-CoA + L-Serine <=> 3-Dehydrosphinganine + CoA + CO2 (R01281, EC 2.3.1.50). Catalysed by serine palmitoyltransferase: Sptlc1 (101829949), Sptlc2 (101837635), Sptlc3 (101838470).
Step 2: 3-Dehydrosphinganine => Sphinganine. Sphinganine + NADP+ <=> 3-Dehydrosphinganine + NADPH + H+ (R02978, EC 1.1.1.102). Catalysed by 3-dehydrosphinganine reductase: Kdsr (101833354).
Step 3: Sphinganine => Dihydroceramide. Acyl-CoA + Sphinganine <=> CoA + Dihydroceramide (R06517, EC 2.3.1.291, 2.3.1.297, 2.3.1.298, 2.3.1.299). Catalysed by sphingoid base N-stearoyltransferase: Cers1 (101834237); sphingoid base N-palmitoyltransferase: Cers5 (101835560), Cers6 (101842471); very-long-chain ceramide synthase: Cers2 (101827969), Cers4 (101839879); very-long-chain ceramide synthase / ultra-long-chain ceramide synthase: Cers3 (101843120).
Step 4: Dihydroceramide => N-Acylsphingosine. Dihydroceramide + 2 Ferrocytochrome b5 + Oxygen + 2 H+ <=> N-Acylsphingosine + 2 Ferricytochrome b5 + 2 H2O (R06519, EC 1.14.19.17). Catalysed by sphingolipid 4-desaturase/C4-monooxygenase: Degs1 (101834205), Degs2 (101835052), 101835264, 101836958.
Step 5: N-Acylsphingosine => Sphingosine. N-Acylsphingosine + H2O <=> Fatty acid + Sphingosine (R01494, EC 3.5.1.23). Catalysed by alkaline ceramidase: Acer2 (101822580), Acer1 (101826733); acid ceramidase: Asah1 (101840880); neutral ceramidase: Asah2 (101825267).

Lactosylceramide biosynthesis (module M00066, complete in this genome)
Step 1: N-Acylsphingosine => Glucosylceramide. UDP-glucose + N-Acylsphingosine <=> UDP + Glucosylceramide (R01497, EC 2.4.1.80). Catalysed by ceramide glucosyltransferase: Ugcg (101844334).
Step 2: Glucosylceramide => Lactosylceramide. Glucosylceramide + UDP-alpha-D-galactose <=> Lactosylceramide + UDP (R03354, EC 2.4.1.274). Catalysed by beta-1,4-galactosyltransferase 6: B4galt6 (101836499); beta-1,4-galactosyltransferase 5: B4galt5 (101842355).

Sphingosine degradation (module M00100, complete in this genome)
Step 1: Sphingosine => Sphingosine 1-phosphate. Sphingosine + ATP <=> Sphingosine 1-phosphate + ADP (R01926, EC 2.7.1.91). Catalysed by sphingosine kinase: Sphk1 (101822923), Sphk2 (101840320).
Step 2: Sphingosine 1-phosphate => Ethanolamine phosphate. Sphingosine 1-phosphate <=> Ethanolamine phosphate + Hexadecenal (R06516, EC 4.1.2.27). Catalysed by sphinganine-1-phosphate aldolase: Sgpl1 (101843755).

Sulfoglycolipids biosynthesis, ceramide/1-alkyl-2-acylglycerol => sulfatide/seminolipid (module M00067, complete in this genome)
Step 1: N-Acylsphingosine => Galactosylceramide. UDP-alpha-D-galactose + N-Acylsphingosine <=> UDP + Galactosylceramide (R01500, EC 2.4.1.47). Catalysed by ceramide galactosyltransferase: Ugt8 (101840830).
Step 2: Galactosylceramide => Sulfatide. 3'-Phosphoadenylyl sulfate + Galactosylceramide <=> Adenosine 3',5'-bisphosphate + Sulfatide (R04017, EC 2.8.2.11). Catalysed by galactosylceramide sulfotransferase: Gal3st1 (101833740).
Step 3: New starting compound: 1-Alkyl-2-acylglycerol => Galactosyl-1-alkyl-2-acylglycerol. 1-Alkyl-2-acylglycerol + UDP-alpha-D-galactose <=> Galactosyl-1-alkyl-2-acylglycerol + UDP (R10804, EC 2.4.1.47). Catalysed by ceramide galactosyltransferase: Ugt8.
Step 4: Galactosyl-1-alkyl-2-acylglycerol => Seminolipid. 3'-Phosphoadenylyl sulfate + Galactosyl-1-alkyl-2-acylglycerol <=> Adenosine 3',5'-bisphosphate + Seminolipid (R10805, EC 2.8.2.11). Catalysed by galactosylceramide sulfotransferase: Gal3st1.

Further reactions
Dihydroceramide => Sphinganine. Dihydroceramide + H2O <=> Fatty acid + Sphinganine (R06518, EC 3.5.1.23). Catalysed by dihydroceramidase: Acer3 (101824961); acid ceramidase: Asah1; neutral ceramidase: Asah2.
Sphinganine => Sphinganine 1-phosphate. ATP + Sphinganine <=> ADP + Sphinganine 1-phosphate (R02976, EC 2.7.1.91). Catalysed by sphingosine kinase: Sphk1, Sphk2.
Sphinganine 1-phosphate => Ethanolamine phosphate. Sphinganine 1-phosphate <=> Ethanolamine phosphate + Hexadecanal (R02464, EC 4.1.2.27). Catalysed by sphinganine-1-phosphate aldolase: Sgpl1.
Sphinganine 1-phosphate => Sphinganine. Sphinganine 1-phosphate + H2O <=> Sphinganine + Orthophosphate (R06520, EC 3.1.3.4). Catalysed by phospholipid phosphatase: Plpp1 (101843010), Plpp3 (101844552), Plpp2 (101844957); sphingosine-1-phosphate phosphatase 1: Sgpp1 (101831227); sphingosine-1-phosphate phosphotase 2: Sgpp2 (101828898).
Phytoceramide => Phytosphingosine. Phytoceramide + H2O <=> Fatty acid + Phytosphingosine (R06528, EC 3.5.1.23). Catalysed by acid ceramidase: Asah1; neutral ceramidase: Asah2.
N-Acylsphingosine => Ceramide 1-phosphate. ATP + N-Acylsphingosine <=> ADP + Ceramide 1-phosphate (R01495, EC 2.7.1.138). Catalysed by ceramide kinase: Cerk (101825034).
Ceramide 1-phosphate => N-Acylsphingosine. Ceramide 1-phosphate + H2O <=> N-Acylsphingosine + Orthophosphate (R06522, EC 3.1.3.4). Catalysed by phospholipid phosphatase: Plpp1, Plpp3, Plpp2; sphingosine-1-phosphate phosphatase 1: Sgpp1; sphingosine-1-phosphate phosphotase 2: Sgpp2.
Galactosylceramide => N-Acylsphingosine. Galactosylceramide + H2O <=> D-Galactose + N-Acylsphingosine (R03617, EC 3.2.1.46). Catalysed by galactosylceramidase: Galc (101833576).
Sphingomyelin => N-Acylsphingosine. Sphingomyelin + H2O <=> N-Acylsphingosine + Choline phosphate (R02541, EC 3.1.4.12). Catalysed by sphingomyelin phosphodiesterase: Smpd1 (101826688); sphingomyelin phosphodiesterase 2: Smpd2 (101829343); sphingomyelin phosphodiesterase 3: Smpd3 (101835858); sphingomyelin phosphodiesterase 4: Smpd4 (101843610); ectonucleotide pyrophosphatase/phosphodiesterase family member 7: Enpp7 (101842338).
N-Acylsphingosine <=> Sphingomyelin. N-Acylsphingosine + Phosphatidylcholine <=> Sphingomyelin + 1,2-Diacyl-sn-glycerol (R08969, EC 2.7.8.27). Catalysed by sphingomyelin synthase / ceramide phosphoethanolamine synthase / phosphatidylethanolamine phospholipase C: Sgms2 (101822420), Sgms1 (101825787).
N-Acylsphingosine => Ceramide phosphoethanolamine. Phosphatidylethanolamine + N-Acylsphingosine <=> Ceramide phosphoethanolamine + 1,2-Diacyl-sn-glycerol (R13541, EC 2.7.8.48). Catalysed by sphingomyelin synthase / ceramide phosphoethanolamine synthase / phosphatidylethanolamine phospholipase C: Sgms2, Sgms1; ceramide phosphoethanolamine synthase / phosphatidylethanolamine phospholipase C: Samd8 (101827534).
Digalactosylceramide => Galactosylceramide. Digalactosylceramide + H2O <=> Galactosylceramide + D-Galactose (R04019, EC 3.2.1.22). Catalysed by alpha-galactosidase: Gla (101843049).
Sulfatide => Galactosylceramide. Sulfatide + H2O <=> Galactosylceramide + Sulfate (R04856, EC 3.1.6.8). Catalysed by arylsulfatase A: Arsa (101839260).
Digalactosylceramide => Digalactosylceramide sulfate. 3'-Phosphoadenylyl sulfate + Digalactosylceramide <=> Adenosine 3',5'-bisphosphate + Digalactosylceramide sulfate (R05105, EC 2.8.2.11). Catalysed by galactosylceramide sulfotransferase: Gal3st1.
Sphingosine => N-Acylsphingosine. Acyl-CoA + Sphingosine <=> CoA + N-Acylsphingosine (R01496, EC 2.3.1.291, 2.3.1.297, 2.3.1.298, 2.3.1.299). Catalysed by sphingoid base N-stearoyltransferase: Cers1; sphingoid base N-palmitoyltransferase: Cers5, Cers6; very-long-chain ceramide synthase: Cers2, Cers4; very-long-chain ceramide synthase / ultra-long-chain ceramide synthase: Cers3.
Sphingosine => Psychosine. UDP-alpha-D-galactose + Sphingosine <=> UDP + Psychosine (R01928, EC 2.4.1.47). Catalysed by ceramide galactosyltransferase: Ugt8.
Psychosine => Sphingosine. Psychosine + H2O <=> D-Galactose + Sphingosine (R13179, EC 3.2.1.46). Catalysed by galactosylceramidase: Galc.
Glucosylceramide => N-Acylsphingosine. Glucosylceramide + H2O <=> D-Glucose + N-Acylsphingosine (R01498, EC 3.2.1.45). Catalysed by glucosylceramidase: Gba1 (101834212); non-lysosomal glucosylceramidase: Gba2 (101831335).
Lactosylceramide => Glucosylceramide. Lactosylceramide + H2O <=> Glucosylceramide + D-Galactose (R03355, EC 3.2.1.23). Catalysed by beta-galactosidase: Glb1 (101834903).
Lactosylceramide => Lactosylceramide sulfate. 3'-Phosphoadenylyl sulfate + Lactosylceramide <=> Adenosine 3',5'-bisphosphate + Lactosylceramide sulfate (R12960, EC 2.8.2.11). Catalysed by galactosylceramide sulfotransferase: Gal3st1.
Lactosylceramide sulfate => Lactosylceramide. Lactosylceramide sulfate + H2O <=> Lactosylceramide + Sulfate (R12961, EC 3.1.6.8). Catalysed by arylsulfatase A: Arsa.
Lactosylceramide sulfate => Gangliotriaosylceramide-II3 sulfate. UDP-N-acetyl-D-galactosamine + Lactosylceramide sulfate <=> UDP + Gangliotriaosylceramide-II3 sulfate (R12962, EC 2.4.1.92). Catalysed by (N-Acetylneuraminyl)-galactosylglucosylceramide N-acetylgalactosaminyltransferase: B4galnt1 (101833950).
Gangliotriaosylceramide-II3 sulfate => Lactosylceramide sulfate. Gangliotriaosylceramide-II3 sulfate + H2O <=> Lactosylceramide sulfate + N-Acetyl-D-galactosamine (R12963, EC 3.2.1.52). Catalysed by hexosaminidase: Hexa (101834712), Hexb (101842400).
Sphingosine 1-phosphate => Sphingosine. Sphingosine 1-phosphate + H2O <=> Sphingosine + Orthophosphate (R06521, EC 3.1.3.4). Catalysed by phospholipid phosphatase: Plpp1, Plpp3, Plpp2; sphingosine-1-phosphate phosphatase 1: Sgpp1; sphingosine-1-phosphate phosphotase 2: Sgpp2.
GM4 => Galactosylceramide. Galactosylceramide + N-Acetylneuraminate <=> GM4 + H2O (R04018, EC 3.2.1.18). Catalysed by sialidase-1: Neu1 (101828873); sialidase-2/3/4: Neu3 (101822579), Neu2 (101830995), Neu4 (101831328).
Globoside => alpha-D-Galactosyl-(1->4)-beta-D-galactosyl-(1->4)-beta-D-glucosyl-(1<->1)-ceramide. alpha-D-Galactosyl-(1->4)-beta-D-galactosyl-(1->4)-beta-D-glucosyl-(1<->1)-ceramide + N-Acetyl-D-galactosamine <=> Globoside + H2O (R04184, EC 3.2.1.52). Catalysed by hexosaminidase: Hexa, Hexb.
alpha-D-Galactosyl-(1->4)-beta-D-galactosyl-(1->4)-beta-D-glucosyl-(1<->1)-ceramide => Lactosylceramide. alpha-D-Galactosyl-(1->4)-beta-D-galactosyl-(1->4)-beta-D-glucosyl-(1<->1)-ceramide + H2O <=> D-Galactose + Lactosylceramide (R03618, EC 3.2.1.22). Catalysed by alpha-galactosidase: Gla.
D-Galactosyl-N-acetyl-D-galactosaminyl-(N-acetylneuraminyl)-D-galactosyl-D-glucosylceramide => N-Acetyl-D-galactosaminyl-(N-acetylneuraminyl)-D-galactosyl-D-glucosylceramide. D-Galactosyl-N-acetyl-D-galactosaminyl-(N-acetylneuraminyl)-D-galactosyl-D-glucosylceramide + H2O <=> N-Acetyl-D-galactosaminyl-(N-acetylneuraminyl)-D-galactosyl-D-glucosylceramide + D-Galactose (R04633, EC 3.2.1.23). Catalysed by beta-galactosidase: Glb1.
N-Acetyl-D-galactosaminyl-(N-acetylneuraminyl)-D-galactosyl-D-glucosylceramide => GM3. N-Acetyl-D-galactosaminyl-(N-acetylneuraminyl)-D-galactosyl-D-glucosylceramide + H2O <=> GM3 + N-Acetyl-D-galactosamine (R04586, EC 3.2.1.52). Catalysed by hexosaminidase: Hexa, Hexb.
GM3 => Lactosylceramide. Lactosylceramide + N-Acetylneuraminate <=> GM3 + H2O (R03491, EC 3.2.1.18). Catalysed by sialidase-1: Neu1; sialidase-2/3/4: Neu3, Neu2, Neu4.
GA1 => GA2. GA1 + H2O <=> GA2 + D-Galactose (R05112, EC 3.2.1.23). Catalysed by beta-galactosidase: Glb1.
GA2 => Lactosylceramide. GA2 + H2O <=> Lactosylceramide + N-Acetyl-D-galactosamine (R03492, EC 3.2.1.52). Catalysed by hexosaminidase: Hexa, Hexb.
D-Glucosylsphingosine => Sphingosine. D-Glucosylsphingosine + H2O <=> D-Glucose + Sphingosine (R13178, EC 3.2.1.45). Catalysed by glucosylceramidase: Gba1; non-lysosomal glucosylceramidase: Gba2.

Other genes on the map
Psap (101822653): prosaposin isoform X1 [K12382]
Psapl1 (101840260): proactivator polypeptide-like 1 [K12382]
Gm2a (101840072): ganglioside GM2 activator [K12383]

Modules complete in this genome
Lactosylceramide biosynthesis (M00066)
Sphingosine biosynthesis (M00099)
Sphingosine degradation (M00100)
Sulfoglycolipids biosynthesis, ceramide/1-alkyl-2-acylglycerol => sulfatide/seminolipid (M00067)
Ceramide biosynthesis (M00094)
